Chorismate biosynthesis in Bifidobacterium cuniculi

Class: Metabolic intermediate biosynthesis. Proteins placed by automatic annotation (unreviewed entries).

Sub-pathway: chorismate from D-erythrose 4-phosphate and phosphoenolpyruvate
Step 1 of 7: 3-deoxy-7-phosphoheptulonate synthase (EC 2.5.1.54). Genes: BCUN_1214 (A0A087AY82), BCUN_1216 (A0A087AY84)
  D-erythrose 4-phosphate + phosphoenolpyruvate + H2O = 7-phospho-2-dehydro-3-deoxy-D-arabino-heptonate + phosphate [RHEA:14717]
Step 2 of 7: 3-dehydroquinate synthase (EC 4.2.3.4); shikimate kinase (EC 2.7.1.71). Genes: aroK (BCUN_0352, A0A087B4A7)
  7-phospho-2-dehydro-3-deoxy-D-arabino-heptonate = 3-dehydroquinate + phosphate [RHEA:21968]
  shikimate + ATP = 3-phosphoshikimate + ADP + H(+) [RHEA:13121]
Step 3 of 7: 3-dehydroquinate dehydratase (EC 4.2.1.10). Genes: aroQ (BCUN_0353, A0A087B4A8)
  3-dehydroquinate = 3-dehydroshikimate + H2O [RHEA:21096]
Step 6 of 7: 3-phosphoshikimate 1-carboxyvinyltransferase (EC 2.5.1.19). Genes: aroA (BCUN_0334, A0A087B489)
  3-phosphoshikimate + phosphoenolpyruvate = 5-O-(1-carboxyvinyl)-3-phosphoshikimate + phosphate [RHEA:21256]
Step 7 of 7: chorismate synthase (EC 4.2.3.5). Genes: aroC (BCUN_0351, A0A087B4A6)
  5-O-(1-carboxyvinyl)-3-phosphoshikimate = chorismate + phosphate [RHEA:21020]
